# ABC transporters - Flavobacterium channae
KEGG pathway fcb02010
Organism: Flavobacterium channae (Prokaryotes > Bacteria > Bacteroidota > Flavobacterium)
Genes are placed on KEGG's reference pathway by orthology. The organism may not use every step.
Only part of this genome's gene assignments is listed here.
Class: Environmental Information Processing > Membrane transport

[Interactions and regulation (reference wiring, genes placed by orthology)]
* Lipopolysaccharide is linked to LOS89_02725 [wzt] (relation type not given).
* Lipopolysaccharide is linked to lptB (relation type not given).
* Phospholipid is linked to LOS89_08095 [mlaF] (relation type not given).

[Genes]
* LOS89_08095: ATP-binding cassette domain-containing protein [K02065]
* lptB (LOS89_02900): LPS export ABC transporter ATP-binding protein [K06861; EC 7.5.2.5]
* LOS89_02725: ATP-binding cassette domain-containing protein [K09691; EC 7.5.2.14]
* LOS89_09290: ABC transporter ATP-binding protein\/permease [K11085; EC 7.5.2.6]
* LOS89_08065: ABC transporter ATP-binding protein/permease [K18890]
* LOS89_06580: ABC transporter permease [K19341]
